Peptidoglycan biosynthesis in Mesotoga infera

Class: Cell wall biogenesis. Proteins placed by automatic annotation (unreviewed entries).

Member: D-alanine--D-alanine ligase (EC 6.3.2.4). Genes: ddl (MESINF_2211, A0A7Z7LGG7)
  2 D-alanine + ATP = D-alanyl-D-alanine + ADP + phosphate + H(+) [RHEA:11224]
Member: UDP-N-acetylmuramate dehydrogenase (EC 1.3.1.98). Genes: murB (MESINF_0226, A0A7Z7LCR8)
  UDP-N-acetyl-alpha-D-muramate + NADP(+) = UDP-N-acetyl-3-O-(1-carboxyvinyl)-alpha-D-glucosamine + NADPH + H(+) [RHEA:12248]
Member: glutamate racemase (EC 5.1.1.3). Genes: murI (MESINF_2545, A0A7Z7LI69)
  L-glutamate = D-glutamate [RHEA:12813]
Member: UDP-N-acetylmuramoyl-L-alanine--D-glutamate ligase (EC 6.3.2.9). Genes: murD (MESINF_1962, A0A7Z7PS28)
  UDP-N-acetyl-alpha-D-muramoyl-L-alanine + D-glutamate + ATP = UDP-N-acetyl-alpha-D-muramoyl-L-alanyl-D-glutamate + ADP + phosphate + H(+) [RHEA:16429]
Member: UDP-N-acetylglucosamine 1-carboxyvinyltransferase (EC 2.5.1.7). Genes: murA (MESINF_1517, A0A7Z7PP38)
  phosphoenolpyruvate + UDP-N-acetyl-alpha-D-glucosamine = UDP-N-acetyl-3-O-(1-carboxyvinyl)-alpha-D-glucosamine + phosphate [RHEA:18681]
Member: UDP-N-acetylmuramate--L-alanine ligase (EC 6.3.2.8). Genes: murC (MESINF_1965, A0A7Z7LG10)
  UDP-N-acetyl-alpha-D-muramate + L-alanine + ATP = UDP-N-acetyl-alpha-D-muramoyl-L-alanine + ADP + phosphate + H(+) [RHEA:23372]
Member: UDP-N-acetylmuramoyl-tripeptide--D-alanyl-D-alanine ligase (EC 6.3.2.10). Genes: MESINF_1960 (A0A7Z7PNV5)
  D-alanyl-D-alanine + UDP-N-acetyl-alpha-D-muramoyl-L-alanyl-gamma-D-glutamyl-meso-2,6-diaminopimelate + ATP = UDP-N-acetyl-alpha-D-muramoyl-L-alanyl-gamma-D-glutamyl-meso-2,6-diaminopimeloyl-D-alanyl-D-alanine + ADP + phosphate + H(+) [RHEA:28374]
Member: phospho-N-acetylmuramoyl-pentapeptide-transferase (EC 2.7.8.13). Genes: mraY (MESINF_1961, A0A7Z7PRG3)
  UDP-N-acetyl-alpha-D-muramoyl-L-alanyl-gamma-D-glutamyl-meso-2,6-diaminopimeloyl-D-alanyl-D-alanine + di-trans,octa-cis-undecaprenyl phosphate = di-trans,octa-cis-undecaprenyl diphospho-N-acetyl-alpha-D-muramoyl-L-alanyl-D-glutamyl-meso-2,6-diaminopimeloyl-D-alanyl-D-alanine + UMP [RHEA:28386]
Member: undecaprenyldiphospho-muramoylpentapeptide beta-N-acetylglucosaminyltransferase (EC 2.4.1.227). Genes: murG (MESINF_1964, A0A7Z7LGE2)
  di-trans,octa-cis-undecaprenyl diphospho-N-acetyl-alpha-D-muramoyl-L-alanyl-D-glutamyl-meso-2,6-diaminopimeloyl-D-alanyl-D-alanine + UDP-N-acetyl-alpha-D-glucosamine = di-trans,octa-cis-undecaprenyl diphospho-[N-acetyl-alpha-D-glucosaminyl-(1->4)]-N-acetyl-alpha-D-muramoyl-L-alanyl-D-glutamyl-meso-2,6-diaminopimeloyl-D-alanyl-D-alanine + UDP + H(+) [RHEA:31227]
Other members. Genes: murJ (MESINF_0257, A0A7Z7LDR0), murE (MESINF_1959, A0A7Z7PPS3)
